L-methionine biosynthesis via de novo pathway in Ophiophagus hannah

Class: Amino-acid biosynthesis. Proteins placed by automatic annotation (unreviewed entries).

Sub-pathway: L-methionine from L-homocysteine (MetH route)
Step 1 of 1: methionine synthase (EC 2.1.1.13). Genes: MTR (L345_04795, V8P4C3)
  (6S)-5-methyl-5,6,7,8-tetrahydrofolate + L-homocysteine = (6S)-5,6,7,8-tetrahydrofolate + L-methionine [RHEA:11172]
